# Ubiquinone and other terpenoid-quinone biosynthesis - Jeotgalibacillus sp. 10bf12
KEGG pathway jeb00130
Organism: Jeotgalibacillus sp. 10bf12
Derived from the reference map by orthology, which does not show that the pathway is active here.
Only part of this genome's gene assignments is listed here.
Class: Metabolism > Metabolism of cofactors and vitamins

## Reactions
  Phylloquinone => Phylloquinol. Phylloquinone + NADH + H+ <=> Phylloquinol + NAD+ (R03816, EC 1.6.5.2). Catalysed by NAD(P)H dehydrogenase (quinone): wrbA (DH10bf12_10010).
  Menaquinone => Menaquinol. Menaquinone + H+ + NADH <=> Menaquinol + NAD+ (R02964, EC 1.6.5.2). Catalysed by NAD(P)H dehydrogenase (quinone): wrbA.
